One subsystem of Gut microbiome atlas model msp_0322, a genome-scale metabolic model of unclassified Ruminococcus (metagenomic species pangenome msp_0322): 11 reactions.
The model file names no subsystems; reactions are grouped by the subsystem or pathway that their identifiers have in BiGG, VMH, KEGG or MetaCyc, so a group may be only a fragment of its pathway.

reaction | equation | compartment | EC | gene rule | PMID
Glycerol:NAD+ oxidoreductase | NADH + H+ + Glycerone => NAD + Glycerol | cytosol | 1.1.1.6 | - | -
ATP:glycerol 3-phosphotransferase | ATP + Glycerol => ADP + Glycerol-3-phosphate | cytosol | 2.7.1.30 | - | -
acyl-CoA:sn-glycerol-3-phosphate 1-O-acyltransferase | Glycerol-3-phosphate + Acyl-CoA => CoA + 1-Acyl-sn-glycerol 3-phosphate | cytosol | 2.3.1.15 | - | -
1-acylglycerol-3-phosphate O-acyltransferase | 1-Acyl-sn-glycerol 3-phosphate + Acyl-CoA => CoA + 1,2-diacyl-sn-glycerol 3-phosphate | cytosol | 2.3.1.51 | - | -
Glycerol:NAD+ oxidoreductase | NADH + H+ + D-Glyceraldehyde => NAD + Glycerol | cytosol | 1.1.1.1, 1.1.1.2, 1.1.1.21, 1.1.1.72 | - | -
Glycerol:NADP+ oxidoreductase | NADPH + H+ + D-Glyceraldehyde => NADP + Glycerol | cytosol | 1.1.1.1, 1.1.1.2, 1.1.1.21, 1.1.1.72 | - | -
Phosphatidylglycerol:membrane-derived-oligosaccharide-D-glucose | Phosphatidylglycerol + Diglucosyl-diacylglycerol <=> 1,2-Diacyl-sn-glycerol + Glycerophosphoglycoglycerolipid | cytosol | 2.7.8.20 | - | -
ATP:1,2-diacylglycerol 3-phosphotransferase | ATP + 1,2-Diacyl-sn-glycerol => ADP + 1,2-diacyl-sn-glycerol 3-phosphate | cytosol | 2.7.1.107 | - | -
1,2-Diacyl-sn-glycerol acylhydrolase | H2O + 1,2-Diacyl-sn-glycerol => Carboxylic acid + H+ + Glyceride | cytosol | 3.1.1.3, 3.1.1.79 | - | -
Glycerol-ester acylhydrolase | H2O + Glyceride => Carboxylic acid + H+ + Glycerol | cytosol | 3.1.1.23, 3.1.1.79 | - | -
Digalactosyl-diacylglycerol galactohydrolase | H2O + DGDG => Galactose + MGDG | cytosol | 3.2.1.22 | - | -

Subsystem: Glycerolipid metabolism